Organism: Fructobacillus pseudoficulneus. Proteins placed by automatic annotation (unreviewed entries).

Sub-pathway: D-ribose 5-phosphate from beta-D-ribopyranose
Step 2 of 2: ribokinase (EC 2.7.1.15). Genes: rbsK (FPFC_050560, A0A3F3H9X3)
  D-ribose + ATP = D-ribose 5-phosphate + ADP + H(+) [RHEA:13697]

Pathway: D-ribose degradation (carbohydrate metabolism) in Fructobacillus pseudoficulneus.
